2-deoxy-D-ribose 1-phosphate degradation in Lysinibacillus sphaericus

Class: Carbohydrate degradation. Proteins placed by automatic annotation (unreviewed entries).

Sub-pathway: D-glyceraldehyde 3-phosphate and acetaldehyde from 2-deoxy-alpha-D-ribose 1-phosphate
Step 2 of 2: deoxyribose-phosphate aldolase (EC 4.1.2.4). Genes: deoC (FC756_08120, A0A4U2Z773)
  2-deoxy-D-ribose 5-phosphate = D-glyceraldehyde 3-phosphate + acetaldehyde [RHEA:12821]
